Chromatin organisation > post-translational histone modification > histone arginine methylation
Triticum turgidum, MapMan bin assignment (PLAZA 5.0)

Identifier: 12.3.4
Parent bin: Chromatin organisation > post-translational histone modification
Child terms with annotated genes: Chromatin organisation > post-translational histone modification > histone arginine methylation > histone methylase (PRMT1) (2); Chromatin organisation > post-translational histone modification > histone arginine methylation > histone methylase (PRMT4) (2); Chromatin organisation > post-translational histone modification > histone arginine methylation > TDRD3-TOP3B methyl-arginine reader complex (4)

Chromatin organisation > post-translational histone modification > histone arginine methylation > histone methylase (PRMT1) (2):
TRITD5Av1G136950, TRITD5Bv1G115320

Chromatin organisation > post-translational histone modification > histone arginine methylation > histone methylase (PRMT4) (2):
TRITD2Av1G031300 TRITD2Bv1G040330

Chromatin organisation > post-translational histone modification > histone arginine methylation > TDRD3-TOP3B methyl-arginine reader complex (4):
TRITD5Bv1G155530 TRITD3Av1G041160 TRITD5Av1G164660 TRITD3Bv1G049490
